Sphingolipid metabolism in Yersinia intermedia
Subsystem of 631.40 (emmamglass/ProbioticsAndWomensHealth), a genome-scale metabolic model of Yersinia intermedia. It holds 3 reactions and 6 genes.
The model file names no subsystems; reactions are grouped by the subsystem or pathway that their identifiers have in BiGG, VMH, KEGG or MetaCyc, so a group may be only a fragment of its pathway.
Gene identifiers with a prefix, such as yin:CH53_3523, appear to be sequence matches in KEGG and can belong to other species.

1. R06099 (rxn15402_c), EC 3.2.1.23
   LacCer + H2O <-> alpha-D-Galactose + Glucocerebroside  (cytosol)
   Genes: yin:CH53_3523 or vbh:CMV30_06060

2. Sulfatide sulfohydrolase (rxn06798_c), EC 3.1.6.1, 3.1.6.8
   Sulfatide + H2O <-> Cerebroside + Sulfate + H+  (cytosol)
   Genes: brx:BH708_16095 or vir:X953_15095 or pcay:FRD00_07775

3. Digalactosylceramide galactohydrolase (rxn33707_c), EC 3.2.1.22
   Digalactosylceramide + H2O <-> beta D-Galactose + Cerebroside  (cytosol)
   Genes: yin:CH53_2990